L-arginine degradation via ADI pathway in Amycolatopsis rhizosphaerae

Class: Amino-acid degradation. Proteins placed by automatic annotation (unreviewed entries).

Sub-pathway: carbamoyl phosphate from L-arginine
Step 1 of 2: arginine deiminase (EC 3.5.3.6). Genes: arcA (FNH05_00100, A0A558DPM1)
  L-arginine + H2O = L-citrulline + NH4(+) [RHEA:19597]
